L-valine biosynthesis in Lacisediminihabitans profunda

Class: Amino-acid biosynthesis. Proteins placed by automatic annotation (unreviewed entries).

Sub-pathway: L-valine from pyruvate
Step 1 of 4: acetolactate synthase (EC 2.2.1.6). Genes: FVP33_13210 (A0A5C8UNU2), ilvN (FVP33_13205, A0A5C8UQ79)
  2 pyruvate + H(+) = (2S)-2-acetolactate + CO2 [RHEA:25249]
Step 2 of 4: ketol-acid reductoisomerase (NADP(+)) (EC 1.1.1.86); ketol-acid reductoisomerase [NAD(P)(+)] (EC 1.1.1.383). Genes: ilvC (FVP33_13200, A0A5C8UP99)
  (2R)-2,3-dihydroxy-3-methylbutanoate + NADP(+) = (2S)-2-acetolactate + NADPH + H(+) [RHEA:22068]
  (2R,3R)-2,3-dihydroxy-3-methylpentanoate + NADP(+) = (S)-2-ethyl-2-hydroxy-3-oxobutanoate + NADPH + H(+) [RHEA:13493]
Step 3 of 4: dihydroxy-acid dehydratase (EC 4.2.1.9). Genes: ilvD (FVP33_13215, A0A5C8UNX4)
  (2R)-2,3-dihydroxy-3-methylbutanoate = 3-methyl-2-oxobutanoate + H2O [RHEA:24809]
  (2R,3R)-2,3-dihydroxy-3-methylpentanoate = (S)-3-methyl-2-oxopentanoate + H2O [RHEA:27694]
Step 4 of 4: branched-chain-amino-acid transaminase (EC 2.6.1.42). Genes: FVP33_12860 (A0A5C8UR29)
  L-leucine + 2-oxoglutarate = 4-methyl-2-oxopentanoate + L-glutamate [RHEA:18321]
  L-isoleucine + 2-oxoglutarate = (S)-3-methyl-2-oxopentanoate + L-glutamate [RHEA:24801]
  L-valine + 2-oxoglutarate = 3-methyl-2-oxobutanoate + L-glutamate [RHEA:24813]
